Pip4k2b
Organism: Rattus norvegicus (translated from human by orthology)
Identifier: O88377
Protein name: Phosphatidylinositol 5-phosphate 4-kinase type-2 beta

Regulation collected from pathway and interaction resources:
Btk acts on Pip4k2b [HPRD, NetPath, PhosphoPoint, SPIKE, Wang; PMID 14614850, 15046600]
A6JJR8 inhibits Pip4k2b [HPRD, Kinexus, PhosphoSite, SIGNOR, iPTMnet, phosphoELM; PMID 16949365]
Signalling regulators without a cited paper, each activates Pip4k2b: A0A8I5Y5L2, Arf6, Rac2, Rock1, Rock2 [Wang]
Phosphorylation at Ser326 by Mapk14 [SIGNOR; PMID 16949365]; A6JJR8 [HPRD, KEA, PhosphoSite, SIGNOR, phosphoELM; PMID 16949365]
Binding partners, no direction known: A6J690 [HPRD, SPIKE; PMID 16713569]; Pip4k2b [HINT, HPRD; PMID 26774281, 34001596, 35504278, 9753329]; Rnps1 [HINT, IntAct, SPIKE; PMID 17353931, 33961781, 17145710]; Tnfrsf1a [HPRD, Lit-BM-17, SPIKE; PMID 9038203, 9753329, 16713569]